L-arabinose degradation via L-ribulose in Evansella caseinilytica

Class: Carbohydrate degradation. Proteins placed by automatic annotation (unreviewed entries).

Sub-pathway: D-xylulose 5-phosphate from L-arabinose (bacterial route)
Step 1 of 3: L-arabinose isomerase (EC 5.3.1.4). Genes: araA (SAMN05421736_11418, A0A1H3TF52)
  beta-L-arabinopyranose = L-ribulose [RHEA:14821]
Step 2 of 3: ribulokinase (EC 2.7.1.16). Genes: araB (SAMN05421736_11419, A0A1H3TDG5)
  L-ribulose + ATP = L-ribulose 5-phosphate + ADP + H(+) [RHEA:22072]
  D-ribulose + ATP = D-ribulose 5-phosphate + ADP + H(+) [RHEA:17601]
